Organism: Metschnikowia aff. pulcherrima. Proteins placed by automatic annotation (unreviewed entries).

Member: 2-methoxy-6-polyprenyl-1,4-benzoquinol methylase (EC 2.1.1.201). Genes: MPUL0E01580 (METSCH_E01580, A0A4P6XV44)
  a 2-methoxy-6-(all-trans-polyprenyl)benzene-1,4-diol + S-adenosyl-L-methionine = a 5-methoxy-2-methyl-3-(all-trans-polyprenyl)benzene-1,4-diol + S-adenosyl-L-homocysteine + H(+) [RHEA:28286]
Member: 3-demethylubiquinol 3-O-methyltransferase (EC 2.1.1.64); polyprenyldihydroxybenzoate methyltransferase (EC 2.1.1.114). Genes: MPUL0A13720 (METSCH_A13720, A0A4P6XKP2)
  a 3-demethylubiquinol + S-adenosyl-L-methionine = a ubiquinol + S-adenosyl-L-homocysteine + H(+) [RHEA:44380]
  a 3-demethylubiquinone + S-adenosyl-L-methionine = a ubiquinone + S-adenosyl-L-homocysteine [RHEA:81215]
  a 3,4-dihydroxy-5-(all-trans-polyprenyl)benzoate + S-adenosyl-L-methionine = a 4-hydroxy-3-methoxy-5-(all-trans-polyprenyl)benzoate + S-adenosyl-L-homocysteine + H(+) [RHEA:44452]
Member: 4-hydroxybenzoate polyprenyltransferase (EC 2.5.1.39). Genes: MPUL0C06130 (METSCH_C06130, A0A4P6XQQ0)
  an all-trans-polyprenyl diphosphate + 4-hydroxybenzoate = a 4-hydroxy-3-(all-trans-polyprenyl)benzoate + diphosphate [RHEA:44504]
Member: 3-demethoxyubiquinol 3-hydroxylase (EC 1.14.99.60). Genes: MPUL0B11490 (METSCH_B11490, A0A4P6XMW6)
  a 5-methoxy-2-methyl-3-(all-trans-polyprenyl)benzene-1,4-diol + AH2 + O2 = a 3-demethylubiquinol + A + H2O [RHEA:50908]
Member: 4-hydroxy-3-methoxy-5-polyprenylbenzoate decarboxylase (EC 4.1.1.130). Genes: MPUL0D03370 (METSCH_D03370, A0A4P6XP37)
  a 4-hydroxy-3-methoxy-5-(all-trans-polyprenyl)benzoate + H(+) = a 2-methoxy-6-(all-trans-polyprenyl)phenol + CO2 [RHEA:81179]
Member: 2-methoxy-6-polyprenylphenol 4-hydroxylase (EC 1.14.15.46); 4-hydroxy-3-polyprenylbenzoate 5-hydroxylase (EC 1.14.15.45). Genes: MPUL0F04780 (METSCH_F04780, A0A4P6XTK9)
  a 2-methoxy-6-(all-trans-polyprenyl)phenol + 2 reduced [2Fe-2S]-[ferredoxin] + O2 + 2 H(+) = a 2-methoxy-6-(all-trans-polyprenyl)benzene-1,4-diol + 2 oxidized [2Fe-2S]-[ferredoxin] + H2O [RHEA:81183]
  a 4-hydroxy-3-(all-trans-polyprenyl)benzoate + 2 reduced [2Fe-2S]-[ferredoxin] + O2 + 2 H(+) = a 3,4-dihydroxy-5-(all-trans-polyprenyl)benzoate + 2 oxidized [2Fe-2S]-[ferredoxin] + H2O [RHEA:81195]
Other members. Genes: MPUL0A02730 (METSCH_A02730, A0A4P6XE60)

Pathway: ubiquinone biosynthesis (cofactor biosynthesis) in Metschnikowia aff. pulcherrima.
